Organism: Flavobacterium bizetiae. Proteins placed by automatic annotation (unreviewed entries).

Other members. Genes: FLA105534_02745 (A0A6J4GKL2)

Pathway: UDP-alpha-D-xylose biosynthesis (nucleotide-sugar biosynthesis) in Flavobacterium bizetiae.
